Organism: Galemys pyrenaicus. Proteins placed by automatic annotation (unreviewed entries).

Sub-pathway: UDP-alpha-D-xylose from UDP-alpha-D-glucuronate
Step 1 of 1: UDP-glucuronate decarboxylase (EC 4.1.1.35). Genes: J0S82_008402 (A0A8J5ZTP0)
  UDP-alpha-D-glucuronate + H(+) = UDP-alpha-D-xylose + CO2 [RHEA:23916]

Pathway: UDP-alpha-D-xylose biosynthesis (nucleotide-sugar biosynthesis) in Galemys pyrenaicus.
